Purine and Pyrimidine Biosynthesis in Flavobacterium columnare ATCC 49512
Subsystem of EMBL GEMs Flavobacterium columnare ATCC 49512, a genome-scale metabolic model of Flavobacterium columnare ATCC 49512. It holds 22 reactions and 20 genes.
The model file names no subsystems; reactions are grouped by the subsystem or pathway that their identifiers have in BiGG, VMH, KEGG or MetaCyc, so a group may be only a fragment of its pathway.

reaction | equation | compartment | EC | gene rule | PMID
ADSS: Adenylosuccinate synthase | L-Aspartate + GTP + IMP => N6-(1,2-Dicarboxyethyl)-AMP + GDP + 2 H+ + Phosphate | cytosol | 6.3.4.4 | HUE53_RS05015 [WP_014164898_1] | -
ADSL1r: Adenylsuccinate lyase | N6-(1,2-Dicarboxyethyl)-AMP <=> AMP + Fumarate | cytosol | 4.3.2.2 | purB [WP_014164298_1] | -
ADSL2r: Adenylosuccinate lyase | (S)-2-[5-Amino-1-(5-phospho-D-ribosyl)imidazole-4-carboxamido]succinate <=> 5-Amino-1-(5-Phospho-D-ribosyl)imidazole-4-carboxamide + Fumarate | cytosol | 4.3.2.2 | purB [WP_014164298_1] | -
AICART: Phosphoribosylaminoimidazolecarboxamide formyltransferase | 10-Formyltetrahydrofolate + 5-Amino-1-(5-Phospho-D-ribosyl)imidazole-4-carboxamide <=> 5-Formamido-1-(5-phospho-D-ribosyl)imidazole-4-carboxamide + 5,6,7,8-Tetrahydrofolate | cytosol | 2.1.2.3 | WP_014164945.1 | -
IMPC: IMP cyclohydrolase | H2O + IMP <=> 5-Formamido-1-(5-phospho-D-ribosyl)imidazole-4-carboxamide | cytosol | 3.5.4.10 | WP_014164945.1 | -
GARFT: Phosphoribosylglycinamide formyltransferase | 10-Formyltetrahydrofolate + N1-(5-Phospho-D-ribosyl)glycinamide <=> N2-Formyl-N1-(5-phospho-D-ribosyl)glycinamide + H+ + 5,6,7,8-Tetrahydrofolate | cytosol | 2.1.2.2 | WP_014166686.1 | -
PRFGS: Phosphoribosylformylglycinamidine synthase | ATP + N2-Formyl-N1-(5-phospho-D-ribosyl)glycinamide + L-Glutamine + H2O => ADP + 2-(Formamido)-N1-(5-phospho-D-ribosyl)acetamidine + L-Glutamate + H+ + Phosphate | cytosol | 6.3.5.3 | WP_014165406.1 | -
PRAIS: Phosphoribosylaminoimidazole synthase | ATP + 2-(Formamido)-N1-(5-phospho-D-ribosyl)acetamidine => ADP + 5-amino-1-(5-phospho-D-ribosyl)imidazole + 2 H+ + Phosphate | cytosol | 6.3.3.1 | WP_014164233.1 or WP_014165734.1 | -
ASPCT: Aspartate carbamoyltransferase | L-Aspartate + Carbamoyl phosphate => N-Carbamoyl-L-aspartate + H+ + Phosphate | cytosol | 2.1.3.2 | HUE53_RS00450 [WP_014164202_1] | -
DHORTS: Dihydroorotase | (S)-Dihydroorotate + H2O <=> N-Carbamoyl-L-aspartate + H+ | cytosol | 3.5.2.3 | WP_014165662.1 or HUE53_RS08935 [WP_014166739_1] | -
CTPS2: CTP synthase (glutamine) | ATP + L-Glutamine + H2O + UTP => ADP + CTP + L-Glutamate + 2 H+ + Phosphate | cytosol | 6.3.4.2 | WP_014164713.1 | -
DHORD2: Dihydoorotic acid dehydrogenase (quinone8) | (S)-Dihydroorotate + Ubiquinone-8 => Orotate + Ubiquinol-8 | cytosol | - | WP_014164702.1 | -
ORPT: Orotate phosphoribosyltransferase | Orotidine 5'-phosphate + Diphosphate <=> Orotate + 5-Phospho-alpha-D-ribose 1-diphosphate | cytosol | 2.4.2.10 | WP_014165466.1 | -
GLUPRT: Glutamine phosphoribosyldiphosphate amidotransferase | L-Glutamine + H2O + 5-Phospho-alpha-D-ribose 1-diphosphate => L-Glutamate + Diphosphate + 5-Phospho-beta-D-ribosylamine | cytosol | 2.4.2.14 | WP_014166665.1 | -
PRAGSr: Phosphoribosylglycinamide synthase | ATP + Glycine + 5-Phospho-beta-D-ribosylamine <=> ADP + N1-(5-Phospho-D-ribosyl)glycinamide + H+ + Phosphate | cytosol | 6.3.4.13 | WP_014165734.1 | -
DHORD5: Dihydroorotic acid (menaquinone-8) | (S)-Dihydroorotate + Menaquinone 8 => Menaquinol 8 + Orotate | cytosol | - | WP_014164702.1 | -
DHORDi: Dihydoorotic acid dehydrogenase  irreversible | (S)-Dihydroorotate + O2 => Hydrogen peroxide + Orotate | cytosol | 1.3.99.11 | WP_014164702.1 | -
IMPD: IMP dehydrogenase | H2O + IMP + NAD+ => H+ + NADH + Xanthosine 5'-phosphate | cytosol | 1.1.1.205 | WP_014164513.1 or WP_014164564.1 | -
GMPS2: GMP synthase | ATP + L-Glutamine + H2O + Xanthosine 5'-phosphate => AMP + L-Glutamate + GMP + 2 H+ + Diphosphate | cytosol | 6.3.5.2 | guaA [WP_014164718_1] | -
GK2: Guanylate kinase  GMPdATP | DATP + GMP <=> DADP + GDP | cytosol | 2.7.4.8 | gmk [WP_014166633_1] | -
OMPDC: Orotidine-5'-phosphate decarboxylase | H+ + Orotidine 5'-phosphate => CO2 + UMP | cytosol | 4.1.1.23 | pyrF [WP_014165383_1] | -
PRASCSi: Phosphoribosylaminoimidazolesuccinocarboxamide synthase | 5-amino-1-(5-phospho-D-ribosyl)imidazole-4-carboxylate + L-Aspartate + ATP => (S)-2-[5-Amino-1-(5-phospho-D-ribosyl)imidazole-4-carboxamido]succinate + ADP + H+ + Phosphate | cytosol | 6.3.2.6 | WP_014165647.1 | -